Pathway: Inositol phosphate metabolism - Brevundimonas mediterranea
KEGG pathway bmed00562
Organism: Brevundimonas mediterranea (Prokaryotes > Bacteria > Alphaproteobacteria > Brevundimonas)
Genes are placed on KEGG's reference pathway by orthology. The organism may not use every step.
Class: Metabolism > Carbohydrate metabolism

## Reactions
  1D-myo-Inositol 3-phosphate => myo-Inositol. 1D-myo-Inositol 3-phosphate + H2O <=> myo-Inositol + Orthophosphate (R01187, EC 3.1.3.25). Catalysed by myo-inositol-1(or 4)-monophosphatase: GYM46_12915, GYM46_13295.
  1-Phosphatidyl-D-myo-inositol => Inositol 1-phosphate. 1-Phosphatidyl-D-myo-inositol + H2O <=> Inositol 1-phosphate + 1,2-Diacyl-sn-glycerol (R03332, EC 3.1.4.3). Catalysed by phospholipase C: GYM46_03275, GYM46_15470.
  Inositol 1-phosphate => myo-Inositol. Inositol 1-phosphate + H2O <=> myo-Inositol + Orthophosphate (R01185, EC 3.1.3.25). Catalysed by myo-inositol-1(or 4)-monophosphatase: GYM46_12915, GYM46_13295.
  3-Oxopropanoate => Acetyl-CoA. 3-Oxopropanoate + CoA + NAD+ <=> Acetyl-CoA + CO2 + NADH + H+ (R00705, EC 1.2.1.18, 1.2.1.27). Catalysed by malonate-semialdehyde dehydrogenase (acetylating) / methylmalonate-semialdehyde dehydrogenase: GYM46_10860.
  3-Oxopropanoate => Acetyl-CoA. 3-Oxopropanoate + CoA + NADP+ <=> Acetyl-CoA + CO2 + NADPH + H+ (R00706, EC 1.2.1.18). Catalysed by malonate-semialdehyde dehydrogenase (acetylating) / methylmalonate-semialdehyde dehydrogenase: GYM46_10860.
  Glycerone phosphate => D-Glyceraldehyde 3-phosphate. D-Glyceraldehyde 3-phosphate <=> Glycerone phosphate (R01015, EC 5.3.1.1). Catalysed by triosephosphate isomerase (TIM): GYM46_14905.
  myo-Inositol 4-phosphate => myo-Inositol. myo-Inositol 4-phosphate + H2O <=> myo-Inositol + Orthophosphate (R01186, EC 3.1.3.25). Catalysed by myo-inositol-1(or 4)-monophosphatase: GYM46_12915, GYM46_13295.
  Phytic acid => D-myo-Inositol 1,2,4,5,6-pentakisphosphate. Phytic acid + H2O <=> D-myo-Inositol 1,2,4,5,6-pentakisphosphate + Orthophosphate (R03371, EC 3.1.3.8). Catalysed by 3-phytase: GYM46_07785.
